# Cell cycle organisation > cell cycle control > cyclin-dependent regulation > cyclin activities > cyclin (CYCA)

Organism: Punica granatum
Source: MapMan bin assignment (PLAZA 5.0)

Genes assigned to this bin (4):
PGR042G1592, PGR083G2899, PGR044G0868, PGR102G2053

Identifier: 13.1.1.1.1
Parent bin: Cell cycle organisation > cell cycle control > cyclin-dependent regulation > cyclin activities
